Glyoxylate cycle in Rhizobium giardinii

Class: Carbohydrate metabolism. Proteins placed by automatic annotation (unreviewed entries).

Sub-pathway: (S)-malate from isocitrate
Step 2 of 2: malate synthase (EC 2.3.3.9). Genes: glcB (GGD55_006010, A0A7W8UHD0)
  glyoxylate + acetyl-CoA + H2O = (S)-malate + CoA + H(+) [RHEA:18181]
